Cupriavidus sp. H19C3

Carbohydrate-active enzymes of this genome, by CAZy family (locus or protein name [GenBank protein]).
Taxonomy ID: 3241603
Lineage: cellular organisms; Bacteria; Pseudomonadati; Pseudomonadota; Betaproteobacteria; Burkholderiales; Burkholderiaceae; Cupriavidus; unclassified Cupriavidus
Glycoside Hydrolases (GH) in 41 proteins; GlycosylTransferases (GT) in 54 proteins; Carbohydrate Esterases (CE) in 3 proteins; Carbohydrate-Binding Modules (CBM) in 11 proteins

GH2 (1): DFLDMN_006046 [XQM39162.1]
GH3 (2): DFLDMN_002075 [XQM35265.1]; DFLDMN_001362 [XQM34552.1]
GH8 (1): DFLDMN_001297 [XQM34487.1]
GH13 (2): DFLDMN_005517 [XQM38633.1]; DFLDMN_005527 [XQM38643.1]
GH15 (1): DFLDMN_002055 [XQM35245.1]
GH19 (1): DFLDMN_002720 [XQM35910.1]
GH23 (6): DFLDMN_002234 [XQM35424.1]; DFLDMN_003234 [XQM36424.1]; DFLDMN_002721 [XQM35911.1]; DFLDMN_001777 [XQM34967.1]; DFLDMN_001469 [XQM34659.1]; DFLDMN_001265 [XQM34455.1]
GH23+CBM50 (1): DFLDMN_001259 [XQM34449.1]
GH37 (1): DFLDMN_005577 [XQM38693.1]
GH73 (2): DFLDMN_001486 [XQM34676.1]; DFLDMN_002800 [XQM35990.1]
GH77 (1): DFLDMN_005520 [XQM38636.1]
GH78 (1): DFLDMN_001790 [XQM34980.1]
GH102 (1): DFLDMN_003171 [XQM36361.1]
GH103 (1): DFLDMN_003669 [XQM36859.1]
GH104 (2): DFLDMN_000719 [XQM33909.1]; DFLDMN_000335 [XQM33525.1]
GH114 (1): DFLDMN_003127 [XQM36317.1]
GH128 (1): DFLDMN_002978 [XQM36168.1]
GH166+CE21 (1): DFLDMN_005461 [XQM38577.1]
GH171 (1): DFLDMN_004366 [XQM37482.1]
GH186 (2): DFLDMN_005134 [XQM38250.1]; DFLDMN_002076 [XQM35266.1]
GHnc (5): DFLDMN_005387 [XQM38503.1]; DFLDMN_006562 [XQM39667.1]; DFLDMN_006399 [XQM39506.1]; DFLDMN_006397 [XQM39504.1]; DFLDMN_006560 [XQM39665.1]
GHnc+GH13 (1): DFLDMN_005516 [XQM38632.1]
GT2 (14): DFLDMN_004295 [XQM37411.1]; DFLDMN_005262 [XQM38378.1]; DFLDMN_006066 [XQM39182.1]; DFLDMN_004248 [XQM37364.1]; DFLDMN_006055 [XQM39171.1]; DFLDMN_001301 [XQM34491.1]; DFLDMN_005028 [XQM38144.1]; DFLDMN_004304 [XQM37420.1]; DFLDMN_001796 [XQM34986.1]; DFLDMN_005430 [XQM38546.1]; DFLDMN_005292 [XQM38408.1]; DFLDMN_004291 [XQM37407.1]; DFLDMN_003690 [XQM36880.1]; DFLDMN_005133 [XQM38249.1]
GT4 (15): DFLDMN_004298 [XQM37414.1]; DFLDMN_006065 [XQM39181.1]; DFLDMN_001815 [XQM35005.1]; DFLDMN_000004 [XQM33194.1]; DFLDMN_001819 [XQM35009.1]; DFLDMN_001807 [XQM34997.1]; DFLDMN_006059 [XQM39175.1]; DFLDMN_001805 [XQM34995.1]; DFLDMN_003689 [XQM36879.1]; DFLDMN_004306 [XQM37422.1]; DFLDMN_006061 [XQM39177.1]; DFLDMN_006060 [XQM39176.1]; DFLDMN_005456 [XQM38572.1]; DFLDMN_001809 [XQM34999.1]; DFLDMN_006064 [XQM39180.1]
GT5 (1): DFLDMN_005525 (fragment) [XQM38641.1]
GT9 (5): DFLDMN_004305 [XQM37421.1]; DFLDMN_001803 [XQM34993.1]; DFLDMN_001270 [XQM34460.1]; DFLDMN_003454 [XQM36644.1]; DFLDMN_004302 [XQM37418.1]
GT19 (1): DFLDMN_000567 [XQM33757.1]
GT20 (1): DFLDMN_002054 [XQM35244.1]
GT28 (1): DFLDMN_003204 [XQM36394.1]
GT30 (1): DFLDMN_001802 [XQM34992.1]
GT35 (1): DFLDMN_005523 [XQM38639.1]
GT41 (1): DFLDMN_005779 [XQM38895.1]
GT51 (6): DFLDMN_004542 [XQM37658.1]; DFLDMN_004330 [XQM37446.1]; DFLDMN_002507 [XQM35697.1]; DFLDMN_003510 [XQM36700.1]; DFLDMN_003292 [XQM36482.1]; DFLDMN_003047 [XQM36237.1]
GT83 (2): DFLDMN_004550 [XQM37666.1]; DFLDMN_005259 [XQM38375.1]
GT104 (1): DFLDMN_001360 [XQM34550.1]
GT119 (2): DFLDMN_002358 [XQM35548.1]; DFLDMN_003203 [XQM36393.1]
GT121 (1): DFLDMN_001799 [XQM34989.1]
GTnc (1): DFLDMN_001821 [XQM35011.1]
CE4 (1): DFLDMN_003799 [XQM36989.1]
CE11 (1): DFLDMN_003211 [XQM36401.1]
CBM12+CBM5+GH18 (1): DFLDMN_002707 [XQM35897.1]
CBM48+GH13 (3): DFLDMN_005518 [XQM38634.1]; DFLDMN_005519 [XQM38635.1]; DFLDMN_005526 [XQM38642.1]
CBM50 (5): DFLDMN_000130 [XQM33320.1]; DFLDMN_002473 [XQM35663.1]; DFLDMN_000384 [XQM33574.1]; DFLDMN_004171 [XQM37287.1]; DFLDMN_000016 [XQM33206.1]